MapMan bin: Cytoskeleton organisation > microtubular network > microtubule Tubulin heterodimer formation > gamma-Tubulin Ring Complex (gamma-TuRC)
Species: Oryza sativa Japonica Group
Database: MapMan bin assignment (MapMan store resource 541)
Identifier: 20.1.2.1
Parent bin: Cytoskeleton organisation > microtubular network > microtubule Tubulin heterodimer formation
Child terms with annotated genes: Cytoskeleton organisation > microtubular network > microtubule Tubulin heterodimer formation > gamma-Tubulin Ring Complex (gamma-TuRC) > gamma tubulin component TUG1 (1); Cytoskeleton organisation > microtubular network > microtubule Tubulin heterodimer formation > gamma-Tubulin Ring Complex (gamma-TuRC) > component GCP2 (1); Cytoskeleton organisation > microtubular network > microtubule Tubulin heterodimer formation > gamma-Tubulin Ring Complex (gamma-TuRC) > component GCP3 (1); Cytoskeleton organisation > microtubular network > microtubule Tubulin heterodimer formation > gamma-Tubulin Ring Complex (gamma-TuRC) > component GCP4 (1); Cytoskeleton organisation > microtubular network > microtubule Tubulin heterodimer formation > gamma-Tubulin Ring Complex (gamma-TuRC) > component GCP5 (2); Cytoskeleton organisation > microtubular network > microtubule Tubulin heterodimer formation > gamma-Tubulin Ring Complex (gamma-TuRC) > component GCP6 (1); Cytoskeleton organisation > microtubular network > microtubule Tubulin heterodimer formation > gamma-Tubulin Ring Complex (gamma-TuRC) > regulatory component GCP-WD/NEDD1 (1)

Cytoskeleton organisation > microtubular network > microtubule Tubulin heterodimer formation > gamma-Tubulin Ring Complex (gamma-TuRC) > gamma tubulin component TUG1 (1):
- LOC4337861 (tubulin gamma-2 chain-like)

Cytoskeleton organisation > microtubular network > microtubule Tubulin heterodimer formation > gamma-Tubulin Ring Complex (gamma-TuRC) > component GCP2 (1):
- LOC4336312 (gamma-tubulin complex component 2)

Cytoskeleton organisation > microtubular network > microtubule Tubulin heterodimer formation > gamma-Tubulin Ring Complex (gamma-TuRC) > component GCP3 (1):
LOC4347202

Cytoskeleton organisation > microtubular network > microtubule Tubulin heterodimer formation > gamma-Tubulin Ring Complex (gamma-TuRC) > component GCP4 (1):
LOC4337843

Cytoskeleton organisation > microtubular network > microtubule Tubulin heterodimer formation > gamma-Tubulin Ring Complex (gamma-TuRC) > component GCP5 (2):
LOC4329507, LOC4352744

Cytoskeleton organisation > microtubular network > microtubule Tubulin heterodimer formation > gamma-Tubulin Ring Complex (gamma-TuRC) > component GCP6 (1):
LOC4336693

Cytoskeleton organisation > microtubular network > microtubule Tubulin heterodimer formation > gamma-Tubulin Ring Complex (gamma-TuRC) > regulatory component GCP-WD/NEDD1 (1):
- LOC4346565 (protein NEDD1)
